Organism: Billgrantia gudaonensis. Proteins placed by automatic annotation (unreviewed entries).

Sub-pathway: (R)-pantoate from 3-methyl-2-oxobutanoate
Step 1 of 2: 3-methyl-2-oxobutanoate hydroxymethyltransferase (EC 2.1.2.11). Genes: panB (SAMN04487954_11943, A0A1G9CYW0)
  (6R)-5,10-methylene-5,6,7,8-tetrahydrofolate + 3-methyl-2-oxobutanoate + H2O = 2-dehydropantoate + (6S)-5,6,7,8-tetrahydrofolate [RHEA:11824]
Step 2 of 2: 2-dehydropantoate 2-reductase (EC 1.1.1.169). Genes: SAMN04487954_101325 (A0A1G8NGT3)
  (R)-pantoate + NADP(+) = 2-dehydropantoate + NADPH + H(+) [RHEA:16233]

Sub-pathway: beta-alanine from L-aspartate
Step 1 of 1: aspartate 1-decarboxylase (EC 4.1.1.11). Genes: panD (SAMN04487954_11941, A0A1G9CXS5)
  L-aspartate + H(+) = beta-alanine + CO2 [RHEA:19497]

Sub-pathway: (R)-pantothenate from (R)-pantoate and beta-alanine
Step 1 of 1: pantoate--beta-alanine ligase (AMP-forming) (EC 6.3.2.1). Genes: panC (SAMN04487954_11942, A0A1G9CXX0)
  (R)-pantoate + beta-alanine + ATP = (R)-pantothenate + AMP + diphosphate + H(+) [RHEA:10912]

Pathway: (R)-pantothenate biosynthesis (cofactor biosynthesis) in Billgrantia gudaonensis.
